Organism: Desulfoscipio gibsoniae DSM 7213. Proteins placed by automatic annotation (unreviewed entries).

Sub-pathway: 2-oxobutanoate from pyruvate
Step 1 of 3: (R)-citramalate synthase (EC 2.3.3.21). Genes: Desgi_0599 (R4KI16)
  pyruvate + acetyl-CoA + H2O = (3R)-citramalate + CoA + H(+) [RHEA:19045]

Sub-pathway: L-isoleucine from 2-oxobutanoate
Step 1 of 4: acetolactate synthase (EC 2.2.1.6). Genes: Desgi_0593 (R4KC62), Desgi_0591 (R4KEQ3), Desgi_0590 (R4KKI8), Desgi_2360 (R4KQ56)
  2 pyruvate + H(+) = (2S)-2-acetolactate + CO2 [RHEA:25249]
Step 2 of 4: ketol-acid reductoisomerase (NADP(+)) (EC 1.1.1.86); ketol-acid reductoisomerase [NAD(P)(+)] (EC 1.1.1.383). Genes: ilvC (Desgi_0592, R4KAE1)
  (2R)-2,3-dihydroxy-3-methylbutanoate + NADP(+) = (2S)-2-acetolactate + NADPH + H(+) [RHEA:22068]
  (2R,3R)-2,3-dihydroxy-3-methylpentanoate + NADP(+) = (S)-2-ethyl-2-hydroxy-3-oxobutanoate + NADPH + H(+) [RHEA:13493]
Step 3 of 4: dihydroxy-acid dehydratase (EC 4.2.1.9). Genes: ilvD (Desgi_1505, R4KMX8)
  (2R)-2,3-dihydroxy-3-methylbutanoate = 3-methyl-2-oxobutanoate + H2O [RHEA:24809]
  (2R,3R)-2,3-dihydroxy-3-methylpentanoate = (S)-3-methyl-2-oxopentanoate + H2O [RHEA:27694]
Step 3 of 4: dihydroxy-acid dehydratase (EC 4.2.1.9). Genes: ilvD (Desgi_0589, R4KI10)
  (2R,3R)-2,3-dihydroxy-3-methylpentanoate = (S)-3-methyl-2-oxopentanoate + H2O [RHEA:27694]
  (2R)-2,3-dihydroxy-3-methylbutanoate = 3-methyl-2-oxobutanoate + H2O [RHEA:24809]
Step 4 of 4: branched-chain-amino-acid transaminase (EC 2.6.1.42). Genes: ilvE (Desgi_0588, R4KC57)
  L-isoleucine + 2-oxoglutarate = (S)-3-methyl-2-oxopentanoate + L-glutamate [RHEA:24801]
  L-leucine + 2-oxoglutarate = 4-methyl-2-oxopentanoate + L-glutamate [RHEA:18321]
  L-valine + 2-oxoglutarate = 3-methyl-2-oxobutanoate + L-glutamate [RHEA:24813]

Pathway: L-isoleucine biosynthesis (amino-acid biosynthesis) in Desulfoscipio gibsoniae DSM 7213.
